MapMan bin: RNA processing > ribonuclease activities > RNA-dependent RNase P complex > component RPP30/POP2
Species: Calamus simplicifolius
Database: MapMan bin assignment (PLAZA 5.0)
Identifier: 16.6.3.2
Parent bin: RNA processing > ribonuclease activities > RNA-dependent RNase P complex

Genes assigned to this bin (1):
- CALSI_Maker00046767
